Organism: Zea mays
Source: PlantRegMap
Method: promoter scan with the factor's binding motif, no further support

Genes with the motif in their promoter (422):
GRMZM2G427954, GRMZM5G853479, GRMZM2G157298, GRMZM2G554483, GRMZM2G085068, GRMZM2G081102, GRMZM2G345840, GRMZM2G123140, GRMZM2G022740, GRMZM2G140033, GRMZM2G470438, GRMZM2G398089, GRMZM5G866940, GRMZM2G012269, GRMZM2G084164, GRMZM2G115162, AC234520.1_FG005, GRMZM2G026391, GRMZM2G177929, GRMZM2G174458, GRMZM2G162145, AC148152.3_FG001, GRMZM2G149775, GRMZM2G014282, GRMZM2G143530,
GRMZM2G148561, GRMZM2G144042, GRMZM2G013776, GRMZM2G395569, GRMZM2G011893, GRMZM2G109595, GRMZM2G018813, GRMZM2G414844, GRMZM6G735128, GRMZM2G042758, GRMZM2G138505, GRMZM6G617209, GRMZM2G125544, GRMZM2G085675, GRMZM2G039505, GRMZM2G024350, GRMZM2G113245, GRMZM2G064613, GRMZM2G015100, GRMZM2G316322, GRMZM2G058158, GRMZM2G037131, GRMZM2G098423, GRMZM2G469304, GRMZM2G002548,
GRMZM2G015277, GRMZM2G438871, GRMZM2G056247, GRMZM2G074611, AC195785.3_FG004, GRMZM2G702422, GRMZM5G822232, GRMZM2G048403, GRMZM2G439988, AC206156.3_FG009, GRMZM2G058128, GRMZM2G162668, GRMZM2G064330, GRMZM2G129065, GRMZM2G142502, GRMZM2G104989, GRMZM2G139574, GRMZM2G169688, GRMZM2G158197, GRMZM2G300766, GRMZM2G012611, GRMZM2G091118, GRMZM2G134660, GRMZM2G108739, GRMZM2G148194,
GRMZM2G170262, GRMZM2G108016, AC187899.3_FG002, GRMZM2G174370, GRMZM2G115364, GRMZM2G132273, GRMZM2G032852, GRMZM2G075122, GRMZM2G000114, AC209169.3_FG007, GRMZM2G001097, GRMZM2G402239, GRMZM2G126656, GRMZM2G056849, GRMZM2G012176, GRMZM2G137399, GRMZM2G129304, GRMZM2G118433, GRMZM2G005347, GRMZM2G104231, GRMZM2G126552, GRMZM2G035103, GRMZM2G019863, GRMZM2G112429, GRMZM2G383168,
GRMZM5G886765, GRMZM2G087513, AC206030.4_FG001, GRMZM2G042636, GRMZM2G702036, GRMZM2G124313, AC233945.1_FG003, GRMZM2G048154, GRMZM2G359038, GRMZM2G023152, GRMZM2G106903, GRMZM2G022308, GRMZM2G004927, GRMZM2G050925, GRMZM2G110141, GRMZM2G430526, GRMZM2G099328, GRMZM5G833699, AC206832.3_FG004, GRMZM2G093580, GRMZM6G412501, GRMZM2G396418, GRMZM5G867390, GRMZM2G313707, GRMZM2G060669,
GRMZM2G083111, GRMZM2G164141, GRMZM2G031827, GRMZM2G122577, GRMZM2G468535, GRMZM2G152111, GRMZM2G104363, GRMZM2G147885, GRMZM2G060967, GRMZM2G044493, GRMZM5G890976, GRMZM2G180979, GRMZM2G175827, GRMZM2G072569, GRMZM2G163843, GRMZM2G067460, GRMZM2G099160, GRMZM2G038463, AC194133.3_FG004, AC234175.1_FG010, GRMZM2G033656, GRMZM2G564932, GRMZM2G432167, GRMZM2G345667, GRMZM2G351232,
GRMZM2G336879, AC186431.5_FG001, GRMZM2G122706, GRMZM5G843893, GRMZM5G828229, GRMZM2G153240, GRMZM2G058930, GRMZM2G086763, GRMZM2G423337, GRMZM2G446047, GRMZM2G092072, GRMZM2G093098, GRMZM2G079547, GRMZM2G105438, GRMZM2G300692, GRMZM2G701956, GRMZM2G154059, GRMZM2G065928, GRMZM2G036720, GRMZM2G057093, GRMZM2G080764, GRMZM2G338161, GRMZM2G156813, AC196106.2_FG001, GRMZM2G012405,
ORRM1, GRMZM2G465287, GRMZM2G147196, GRMZM2G071343, GRMZM2G083755, GRMZM2G166963, GRMZM2G075839, GRMZM2G303655, GRMZM2G085630, GRMZM2G178945, GRMZM2G139512, GRMZM5G824201, GRMZM2G362883, GRMZM5G872041, GRMZM2G155546, GRMZM2G158130, GRMZM2G417402, GRMZM2G027695, GRMZM2G702783, GRMZM2G104226, GRMZM2G034217, GRMZM2G025127, GRMZM2G019363, AC196025.3_FG010, GRMZM2G122871,
GRMZM5G872234, GRMZM2G371063, GRMZM2G053292, GRMZM2G146234, GRMZM2G084791, GRMZM2G098494, mbd113, GRMZM2G104070, GRMZM2G166330, AC189750.4_FG004, GRMZM2G703656, GRMZM2G093660, GRMZM2G366130, GRMZM2G139035, GRMZM2G039810, GRMZM2G151249, GRMZM2G171822, GRMZM2G050450, GRMZM2G343767, GRMZM2G419436, GRMZM2G159208, GRMZM2G083284, GRMZM2G084195, GRMZM2G370026, AC220972.3_FG001,
GRMZM2G065669, GRMZM2G344047, GRMZM2G006006, GRMZM2G164743, GRMZM2G008892, GRMZM2G475059, GRMZM2G031125, GRMZM2G012224, GRMZM2G419844, GRMZM2G174667, GRMZM2G049913, GRMZM2G466938, GRMZM2G102674, GRMZM2G048313, GRMZM2G469771, GRMZM2G116395, GRMZM2G059392, GRMZM5G854710, GRMZM2G306679, GRMZM5G812356, GRMZM2G329144, GRMZM2G123843, GRMZM2G171296, GRMZM2G023257, GRMZM2G354696,
GRMZM2G138396, GRMZM2G077180, GRMZM5G866334, GRMZM2G114513, GRMZM2G310840, GRMZM2G081239, GRMZM2G109140, GRMZM2G026523, GRMZM2G018059, GRMZM2G341269, GRMZM2G011136, GRMZM2G120362, GRMZM2G468260, GRMZM2G704277, GRMZM2G079817, GRMZM2G174147, GRMZM2G175089, GRMZM2G165629, GRMZM2G091782, GRMZM2G364851, GRMZM2G116750, GRMZM2G700321, GRMZM2G399359, GRMZM2G011915, GRMZM2G130119,
GRMZM5G874562, AC191691.3_FG011, GRMZM2G154209, AC206285.3_FG005, GRMZM2G101457, GRMZM2G148924, GRMZM2G445100, GRMZM2G121997, GRMZM2G136486, GRMZM2G150631, GRMZM5G816304, GRMZM2G078412, GRMZM2G043579, GRMZM2G450863, AC218998.2_FG001, GRMZM2G008159, GRMZM2G079883, GRMZM2G143588, GRMZM2G703185, GRMZM2G472671, GRMZM2G126821, GRMZM2G337514, GRMZM5G886969, GRMZM2G047968, GRMZM2G045706,
GRMZM2G162052, GRMZM2G145370, GRMZM2G013650, GRMZM2G114952, GRMZM2G148586, AC209651.2_FG001, GRMZM2G040689, GRMZM2G312944, GRMZM2G167999, AC195135.3_FG002, GRMZM2G137535, GRMZM2G114050, GRMZM2G565441, GRMZM2G021436, GRMZM2G017329, GRMZM2G328908, GRMZM5G866832, GRMZM2G119812, GRMZM2G549568, GRMZM2G103079, GRMZM2G078090, GRMZM2G467263, GRMZM5G822180, GRMZM2G127297, GRMZM2G397557,
GRMZM2G150084, GRMZM2G054805, GRMZM2G138817, GRMZM2G062673, GRMZM2G013892, GRMZM2G051753, GRMZM2G078279, GRMZM2G376905, GRMZM2G037485, GRMZM2G359234, GRMZM2G364375, GRMZM2G000127, GRMZM5G814314, GRMZM2G171036, GRMZM2G010251, GRMZM2G090480, GRMZM2G454797, GRMZM2G101596, GRMZM2G162251, GRMZM2G314656, GRMZM2G152056, GRMZM2G043843, GRMZM2G011070, GRMZM2G363066, GRMZM2G057084,
AC185300.4_FG002, GRMZM2G426046, GRMZM6G513881, GRMZM2G088880, GRMZM6G477257, GRMZM2G703104, GRMZM2G020704, GRMZM2G438704, GRMZM2G008528, GRMZM2G176542, AC213857.4_FG001, GRMZM2G145633, pht10, GRMZM2G317426, GRMZM2G087169, GRMZM2G044011, GRMZM2G075796, GRMZM2G398275, GRMZM5G806268, GRMZM2G311036, GRMZM2G061790, GRMZM2G134049, GRMZM2G534888, GRMZM2G159975, AC216886.3_FG001,
opr1, GRMZM2G167554, GRMZM2G444623, GRMZM2G324375, GRMZM5G897795, GRMZM2G024234, GRMZM2G065298, GRMZM5G858784, GRMZM2G702345, GRMZM2G179294, GRMZM6G644461, GRMZM5G868101, GRMZM2G404676, AC187789.3_FG001, GRMZM2G027217, GRMZM2G156794, GRMZM5G836544, GRMZM5G852097, GRMZM2G060106, GRMZM2G000964, GRMZM2G442244, GRMZM2G063841, GRMZM2G085974, GRMZM2G313327, GRMZM2G048928,
GRMZM2G168115, GRMZM2G040871, GRMZM2G124555, GRMZM5G862757, GRMZM2G124078, GRMZM2G158298, GRMZM2G025441, GRMZM2G353276, GRMZM2G116491, GRMZM2G157269, GRMZM2G459104, GRMZM2G061232, GRMZM2G075901, GRMZM2G142111, GRMZM2G140909, GRMZM2G473310, GRMZM2G035445, GRMZM2G150167, GRMZM2G159171, GRMZM2G125083, GRMZM2G030181, GRMZM2G110406

Regulon: GRMZM2G449681 targets
Family: WRKY
